A KEGG organism pathway
Organism: Herbaspirillum huttiense (Prokaryotes > Bacteria > Betaproteobacteria > Herbaspirillum)
Derived from the reference map by orthology, which does not show that the pathway is active here.
Only part of this genome's gene assignments is listed here.

[Reaction sequence 1]
Step 1: D-Glucose 1-phosphate => dTDP-glucose. dTTP + D-Glucose 1-phosphate <=> Diphosphate + dTDP-glucose (R02328, EC 2.7.7.24). Catalysed by glucose-1-phosphate thymidylyltransferase: rfbA (E2K99_02660).
Step 2: dTDP-glucose => dTDP-4-oxo-6-deoxy-D-glucose. dTDP-glucose <=> dTDP-4-oxo-6-deoxy-D-glucose + H2O (R06513, EC 4.2.1.46). Catalysed by dTDP-glucose 4,6-dehydratase: rfbB (E2K99_02650), E2K99_22615.
Step 3: dTDP-4-oxo-6-deoxy-D-glucose <=> dTDP-4-dehydro-beta-L-rhamnose (R06514, EC 5.1.3.13). Catalysed by dTDP-4-dehydrorhamnose 3,5-epimerase: rfbC (E2K99_02665), E2K99_22585.
Step 4: dTDP-4-dehydro-beta-L-rhamnose => dTDP-L-rhamnose. dTDP-L-rhamnose + NADP+ <=> dTDP-4-dehydro-beta-L-rhamnose + NADPH + H+ (R02777, EC 1.1.1.133). Catalysed by dTDP-4-dehydrorhamnose reductase: rfbD (E2K99_02655), rfbD (E2K99_22570).

[Further reactions]
* dTDP-3,4-dioxo-2,6-dideoxy-D-glucose => dTDP-3-amino-2,3,6-trideoxy-4-keto-D-glucose. dTDP-3,4-dioxo-2,6-dideoxy-D-glucose + L-Glutamate <=> dTDP-3-amino-2,3,6-trideoxy-4-keto-D-glucose + 2-Oxoglutarate (R06631, EC 2.6.1.-). Catalysed by dTDP-3-amino-2,3,6-trideoxy-4-keto-D-glucose/dTDP-3-amino-3,4,6-trideoxy-alpha-D-glucose/dTDP-2,6-dideoxy-D-kanosamine transaminase: E2K99_02740.
* dTDP-3-oxo-4,6-dideoxy-D-glucose => dTDP-3-amino-3,4,6-trideoxy-D-glucose. dTDP-3-oxo-4,6-dideoxy-D-glucose + L-Glutamate <=> dTDP-3-amino-3,4,6-trideoxy-D-glucose + 2-Oxoglutarate (R06426, EC 2.6.1.106). Catalysed by dTDP-3-amino-2,3,6-trideoxy-4-keto-D-glucose/dTDP-3-amino-3,4,6-trideoxy-alpha-D-glucose/dTDP-2,6-dideoxy-D-kanosamine transaminase: E2K99_02740.
* dTDP-3-oxo-2,6-dideoxy-D-glucose <=> dTDP-2,6-dideoxy-D-kanosamine (R08928). Catalysed by dTDP-3-amino-2,3,6-trideoxy-4-keto-D-glucose/dTDP-3-amino-3,4,6-trideoxy-alpha-D-glucose/dTDP-2,6-dideoxy-D-kanosamine transaminase: E2K99_02740.

Name of this pathway: Polyketide sugar unit biosynthesis - Herbaspirillum huttiense
KEGG pathway hhf00523
Class: Metabolism > Metabolism of terpenoids and polyketides

[Modules complete in this genome]
* dTDP-L-Rha biosynthesis, Glc-1P => dTDP-L-Rha (M00793)
